Organism: Confluentibacter flavum. Proteins placed by automatic annotation (unreviewed entries).

Sub-pathway: 2-hydroxy-3-oxobutyl phosphate from D-ribulose 5-phosphate
Step 1 of 1: 3,4-dihydroxy-2-butanone-4-phosphate synthase (EC 4.1.99.12). Genes: ribB (CSW08_07585, A0A2N3HKQ7)
  D-ribulose 5-phosphate = (2S)-2-hydroxy-3-oxobutyl phosphate + formate + H(+) [RHEA:18457]

Sub-pathway: 5-amino-6-(D-ribitylamino)uracil from GTP
Step 2 of 4: diaminohydroxyphosphoribosylaminopyrimidine deaminase (EC 3.5.4.26); 5-amino-6-(5-phosphoribosylamino)uracil reductase (EC 1.1.1.193). Genes: ribD (CSW08_11125, A0A2N3HIS0)
  2,5-diamino-6-hydroxy-4-(5-phosphoribosylamino)-pyrimidine + H2O + H(+) = 5-amino-6-(5-phospho-D-ribosylamino)uracil + NH4(+) [RHEA:21868]
  5-amino-6-(5-phospho-D-ribitylamino)uracil + NADP(+) = 5-amino-6-(5-phospho-D-ribosylamino)uracil + NADPH + H(+) [RHEA:17845]

Sub-pathway: riboflavin from 2-hydroxy-3-oxobutyl phosphate and 5-amino-6-(D-ribitylamino)uracil
Step 1 of 2: 6,7-dimethyl-8-ribityllumazine synthase (EC 2.5.1.78). Genes: ribH (CSW08_11560, A0A2N3HIU1)
  (2S)-2-hydroxy-3-oxobutyl phosphate + 5-amino-6-(D-ribitylamino)uracil = 6,7-dimethyl-8-(1-D-ribityl)lumazine + phosphate + 2 H2O + H(+) [RHEA:26152]

Pathway: riboflavin biosynthesis (cofactor biosynthesis) in Confluentibacter flavum.
